Entner-Doudoroff pathway in Pseudomonas taeanensis MS-3

Class: Carbohydrate metabolism. Proteins placed by automatic annotation (unreviewed entries).

Member: phosphogluconate dehydratase (EC 4.2.1.12). Genes: edd (TMS3_0117645, A0A0A1YJY9)
  6-phospho-D-gluconate = 2-dehydro-3-deoxy-6-phospho-D-gluconate + H2O [RHEA:17277]
